# Escherichia coli AR_0077

Carbohydrate-active enzymes of this genome, by CAZy family (locus or protein name [GenBank protein]).
Taxonomy ID: 562
Lineage: cellular organisms; Bacteria; Pseudomonadati; Pseudomonadota; Gammaproteobacteria; Enterobacterales; Enterobacteriaceae; Escherichia
Glycoside Hydrolases (GH) in 43 proteins; GlycosylTransferases (GT) in 46 proteins; Carbohydrate Esterases (CE) in 4 proteins; Carbohydrate-Binding Modules (CBM) in 8 proteins

GH1
  AM456_15155 [AVE97035.1]
  AM456_16210 [AVE95124.1]
GH2
  AM456_01580 (LacZ) [AVE92481.1]
  AM456_09100 [AVE93839.1]
  AM456_17565 [AVE95370.1]
GH3
  AM456_05925 [AVE93268.1]
  AM456_12230 [AVE94399.1]
GH4
  AM456_09725 [AVE93955.1]
  AM456_20905 [AVE95986.1]
  AM456_23370 [AVE96417.1]
GH8
  AM456_19965 [AVE95809.1]
GH13
  AM456_10765 [AVE94144.1]
  AM456_20215 [AVE95857.1]
  AM456_24055 (TreC) [AVE96543.1]
GH23
  AM456_06610 [AVE93391.1]
  AM456_16590 [AVE95196.1]
  AM456_14465 [AVE94815.1]
  AM456_24865 [AVE97113.1]
GH23+CBM50+CBM50
  AM456_00640 [AVE92309.1]
GH24
  AM456_11160 [AVE94216.1]
  AM456_07595 [AVE93562.1]
  AM456_02765 [AVE92703.1]
  AM456_08760 [AVE93775.1]
GH31
  AM456_20690 [AVE95949.1]
GH32
  AM456_15440 [AVE94983.1]
GH37
  AM456_06660 (TreA) [AVE93400.1]
  AM456_19890 (TreF) [AVE95797.1]
GH63
  AM456_17585 [AVE95374.1]
GH73
  AM456_05785 (FlgJ) [AVE93240.1]
GH77
  AM456_19280 [AVE95682.1]
GH102
  AM456_15640 [AVE95022.1]
GH103
  AM456_15080 [AVE94915.1]
GH104
  AM456_06240 [AVE93327.1]
GH127
  AM456_20290 [AVE95872.1]
GH186
  AM456_05615 (MdoG) [AVE96943.1]
  AM456_07920 (MdoD) [AVE93621.1]
GHnc
  AM456_00550 [AVE92287.1]
  AM456_15890 [AVE95065.1]
  AM456_20210 [AVE95856.1]
  AM456_05875 [AVE93258.1]
GT2
  AM456_05620 [AVE93208.1]
  AM456_11830 [AVE94324.1]
  AM456_12960 [AVE94532.1]
  AM456_11850 [AVE94328.1]
  AM456_01665 [AVE92494.1]
  AM456_19975 (BcsA) [AVE95811.1]
  AM456_20490 [AVE95910.1]
  AM456_20455 [AVE95903.1]
GT2+GT25
  AM456_00995 [AVE92372.1]
GT4
  AM456_00160 [AVE92224.1]
  AM456_11720 [AVE94304.1]
  AM456_11640 [AVE94291.1]
  AM456_11805 (WcaI) [AVE94319.1]
  AM456_11775 (WcaL) [AVE94314.1]
  AM456_11745 [AVE94309.1]
  AM456_11710 [AVE94303.1]
  AM456_11840 (WcaC) [AVE94326.1]
  AM456_11740 [AVE94308.1]
  AM456_11645 [AVE97009.1]
  AM456_20520 [AVE95916.1]
GT4+GT4+GT4
  AM456_11650 [AVE94292.1]
GT5
  AM456_19350 [AVE95695.1]
GT8
  AM456_20495 [AVE95911.1]
  AM456_20505 [AVE95913.1]
  AM456_20510 [AVE95914.1]
GT9
  AM456_20480 [AVE95908.1]
  AM456_20525 [AVE95917.1]
  AM456_20475 [AVE95907.1]
GT19
  AM456_25935 [AVE96886.1]
GT20
  AM456_10595 [AVE94116.1]
GT26
  AM456_21500 [AVE96087.1]
GT28
  AM456_25445 (MurG) [AVE96792.1]
GT30
  AM456_20530 [AVE95918.1]
GT35
  AM456_19285 [AVE95683.1]
  AM456_19345 [AVE95694.1]
GT51
  AM456_19150 [AVE95660.1]
  AM456_18235 [AVE95491.1]
  AM456_14265 [AVE94776.1]
  AM456_25765 (MrcB) [AVE96854.1]
GT56
  AM456_21490 [AVE96085.1]
GT83
  AM456_12975 [AVE94535.1]
GT119
  AM456_25440 [AVE96791.1]
  AM456_03325 [AVE92807.1]
GT120
  AM456_21495 [AVE96086.1]
GT121
  AM456_20485 [AVE95909.1]
CE8
  AM456_04055 [AVE92928.1]
CE9
  AM456_03500 [AVE92832.1]
  AM456_17880 (NagA) [AVE95426.1]
CE11
  AM456_25475 (LpxC) [AVE96798.1]
CBM34+GH13
  AM456_01870 [AVE92531.1]
CBM48+GH13
  AM456_19360 [AVE95697.1]
  AM456_19365 [AVE95698.1]
CBM50
  AM456_10390 [AVE94080.1]
  AM456_16020 [AVE95088.1]
  AM456_14880 [AVE94882.1]
  AM456_15285 [AVE94953.1]